Organism: Glycine max
Source: MapMan bin assignment (PLAZA 5.0)

Genes assigned to this bin (1):
- LOC100789749 (N-glycosylase/DNA lyase OGG1)

MapMan bin: DNA damage response > base excision repair (BER) > oxoguanine DNA glycosylase (OGG1)
Identifier: 14.5.2
Parent bin: DNA damage response > base excision repair (BER)
